L-valine biosynthesis in Anaerobacillus isosaccharinicus

Class: Amino-acid biosynthesis. Proteins placed by automatic annotation (unreviewed entries).

Sub-pathway: L-valine from pyruvate
Step 1 of 4: acetolactate synthase (EC 2.2.1.6). Genes: ilvB (AWH56_014675, A0A1S2MEH5), ilvN (AWH56_014680, A0A1S2MEM3)
  2 pyruvate + H(+) = (2S)-2-acetolactate + CO2 [RHEA:25249]
Step 2 of 4: ketol-acid reductoisomerase (NADP(+)) (EC 1.1.1.86); ketol-acid reductoisomerase [NAD(P)(+)] (EC 1.1.1.383). Genes: ilvC (AWH56_014685, A0A1S2MEE0)
  (2R)-2,3-dihydroxy-3-methylbutanoate + NADP(+) = (2S)-2-acetolactate + NADPH + H(+) [RHEA:22068]
  (2R,3R)-2,3-dihydroxy-3-methylpentanoate + NADP(+) = (S)-2-ethyl-2-hydroxy-3-oxobutanoate + NADPH + H(+) [RHEA:13493]
Step 3 of 4: dihydroxy-acid dehydratase (EC 4.2.1.9). Genes: ilvD (AWH56_012865, A0A1S2M3I4)
  (2R)-2,3-dihydroxy-3-methylbutanoate = 3-methyl-2-oxobutanoate + H2O [RHEA:24809]
Step 3 of 4: dihydroxy-acid dehydratase (EC 4.2.1.9). Genes: ilvD (AWH56_014670, A0A1S2MEA1)
  (2R,3R)-2,3-dihydroxy-3-methylpentanoate = (S)-3-methyl-2-oxopentanoate + H2O [RHEA:27694]
  (2R)-2,3-dihydroxy-3-methylbutanoate = 3-methyl-2-oxobutanoate + H2O [RHEA:24809]
Step 4 of 4: branched-chain-amino-acid transaminase (EC 2.6.1.42). Genes: AWH56_023340 (A0A1S2LIH6)
  L-valine + 2-oxoglutarate = 3-methyl-2-oxobutanoate + L-glutamate [RHEA:24813]
  L-leucine + 2-oxoglutarate = 4-methyl-2-oxopentanoate + L-glutamate [RHEA:18321]
  L-isoleucine + 2-oxoglutarate = (S)-3-methyl-2-oxopentanoate + L-glutamate [RHEA:24801]
